Organism: Lactobacillus gasseri ATCC 33323 = JCM 1131. Proteins placed by automatic annotation (unreviewed entries).

Sub-pathway: adenosylcobalamin from cob(II)yrinate a,c-diamide
Step 2 of 7: corrinoid adenosyltransferase (EC 2.5.1.17). Genes: LGAS_1506 (A0A805YVC0)
  2 cob(II)alamin + reduced [electron-transfer flavoprotein] + 2 ATP = 2 adenosylcob(III)alamin + 2 triphosphate + oxidized [electron-transfer flavoprotein] + 3 H(+) [RHEA:28671]
  2 cob(II)yrinate a,c diamide + reduced [electron-transfer flavoprotein] + 2 ATP = 2 adenosylcob(III)yrinate a,c-diamide + 2 triphosphate + oxidized [electron-transfer flavoprotein] + 3 H(+) [RHEA:11528]

Pathway: adenosylcobalamin biosynthesis (cofactor biosynthesis) in Lactobacillus gasseri ATCC 33323 = JCM 1131.
